MapMan bin: External stimuli response > salinity > SOS (Salt Overly Sensitive) signalling pathway > SOS3-SOS2 signalling > calcium-dependent regulatory protein (SCaBP8/CBL10)
Species: Cucumis sativus L.
Database: MapMan bin assignment (PLAZA 5.0)
Identifier: 26.6.1.1.3
Parent bin: External stimuli response > salinity > SOS (Salt Overly Sensitive) signalling pathway > SOS3-SOS2 signalling

Genes assigned to this bin (1):
- CsaV3_2G025590
